L-arabinan degradation in Diplocarpon coronariae

Class: Glycan metabolism. Proteins placed by automatic annotation (unreviewed entries).

Other members. Genes: B2J93_4299 (A0A218YYR8), B2J93_3484 (A0A218Z5D3), B2J93_1830 (A0A218ZEV8), B2J93_8529 (A0A218ZG55), B2J93_1961 (A0A218ZGS4)
